DUMP biosynthesis in Rothia terrae

Class: Pyrimidine metabolism. Proteins placed by automatic annotation (unreviewed entries).

Sub-pathway: dUMP from dCTP
Step 1 of 1: dCTP deaminase (dUMP-forming) (EC 3.5.4.30). Genes: dcd (IDM49_09530, A0A7H2BCQ6)
  dCTP + 2 H2O = dUMP + NH4(+) + diphosphate [RHEA:19205]

Sub-pathway: dUMP from dCTP (dUTP route)
Step 2 of 2: dUTP diphosphatase (EC 3.6.1.23). Genes: dut (IDM49_07255, A0A7H2BGT8)
  dUTP + H2O = dUMP + diphosphate + H(+) [RHEA:10248]
